Organism: Penicillium italicum. Proteins placed by automatic annotation (unreviewed entries).

Member: pyridoxal 5'-phosphate synthase (glutamine hydrolyzing) (EC 4.3.3.6). Genes: PITC_078660 (A0A0A2KQ72)
  aldehydo-D-ribose 5-phosphate + D-glyceraldehyde 3-phosphate + L-glutamine = pyridoxal 5'-phosphate + L-glutamate + phosphate + 3 H2O + H(+) [RHEA:31507]

Pathway: pyridoxal 5'-phosphate biosynthesis (cofactor biosynthesis) in Penicillium italicum.
